A KEGG organism pathway
Organism: Carcharhinus amblyrhynchos (grey reef shark)
The steps and any description are KEGG's general ones. This genome's genes are matched to them by orthology.
Only part of this genome's gene assignments is listed here.

Reaction sequence 1 (genes listed for only part of it)
1) alpha-D-Glucose => alpha-D-Glucose 6-phosphate. ATP + alpha-D-Glucose <=> ADP + alpha-D-Glucose 6-phosphate (R01786, EC 2.7.1.1). Catalysed by hexokinase: hk1 (145354282), hk2 (145361290).
2) alpha-D-Glucose 6-phosphate <=> D-Glucose 1-phosphate. D-Glucose 1-phosphate <=> alpha-D-Glucose 6-phosphate (R00959, EC 5.4.2.2). Catalysed by phosphoglucomutase: pgm1 (145347797).
3) D-Glucose 1-phosphate <=> UDP-glucose. Reaction R00289.

Further reactions
  UDP-glucose => UDP-glucuronate. UDP-glucose + H2O + 2 NAD+ <=> UDP-glucuronate + 2 NADH + 2 H+ (R00286, EC 1.1.1.22). Catalysed by UDPglucose 6-dehydrogenase: ugdh (145342969), LOC145351676 (145351676).
  D-Mannose => D-Mannose 6-phosphate. ATP + D-Mannose <=> ADP + D-Mannose 6-phosphate (R01326, EC 2.7.1.1). Catalysed by hexokinase: hk1, hk2.
  UDP-glucose <=> UDP-alpha-D-galactose (R00291, EC 5.1.3.2). Catalysed by UDP-glucose 4-epimerase: gale (145357767).
  N-Acetyl-D-mannosamine => N-Acetyl-D-mannosamine 6-phosphate. ATP + N-Acetyl-D-mannosamine <=> ADP + N-Acetyl-D-mannosamine 6-phosphate (R02705, EC 2.7.1.60). Catalysed by bifunctional UDP-N-acetylglucosamine 2-epimerase / N-acetylmannosamine kinase: gne (145348158).
  D-Glucosamine => D-Glucosamine 6-phosphate. ATP + D-Glucosamine <=> ADP + D-Glucosamine 6-phosphate (R01961, EC 2.7.1.1). Catalysed by hexokinase: hk1, hk2.
  D-Fructose => D-Fructose 6-phosphate. ATP + D-Fructose <=> ADP + D-Fructose 6-phosphate (R00760, EC 2.7.1.1). Catalysed by hexokinase: hk1, hk2.

The pathway described above: Amino sugar and nucleotide sugar metabolism - Carcharhinus amblyrhynchos (grey reef shark)
KEGG pathway camb00520
Class: Metabolism > Glycan biosynthesis and metabolism

Modules complete in this genome
  GDP-Man biosynthesis, Man => GDP-Man (M01015)
